EMBL GEMs Micromonospora auratinigra DSM 44815: Alternate Carbon Metabolism
Organism: Micromonospora auratinigra DSM 44815
89 reactions and 100 genes.
The model file names no subsystems; reactions are grouped by the subsystem or pathway that their identifiers have in BiGG, VMH, KEGG or MetaCyc, so a group may be only a fragment of its pathway.

1. 2hh24dd hydratase
   H2O + 2-Hydroxyhepta-2-4-dienedioate => 2,4-Dihydroxyhept-2-enedioate  (cytosol)
   Genes: WP_091667222.1

2. 2,4-dihydroxyhept-2-ene-1,7-dioic acid aldolase, EC 4.1.2.52
   2,4-Dihydroxyhept-2-enedioate => Pyruvate + Succinic semialdehyde  (cytosol)

3. Methylisocitrate lyase, EC 4.1.3.30
   Methylisocitrate <=> Pyruvate + Succinate  (cytosol)
   Genes: WP_091658376.1 or WP_091665481.1

4. 5-dehydro-D-gluconate reductase, EC 1.1.1.69
   5-Dehydro-D-gluconate + H+ + Nicotinamide adenine dinucleotide phosphate - reduced <=> D-Gluconate + Nicotinamide adenine dinucleotide phosphate  (cytosol)
   Genes: WP_091671079.1 or WP_091672267.1

5. Gluconokinase, EC 2.7.1.12
   ATP + D-Gluconate => 6-Phospho-D-gluconate + ADP + H+  (cytosol)
   Genes: WP_091662776.1 or WP_091670939.1

6. N-acetylmuramate 6-phosphate hydrolase, EC 4.2.1.126
   N-acetylmuramate 6-phosphate + H2O => N-Acetyl-D-glucosamine 6-phosphate + D-Lactate  (cytosol)
   Genes: WP_091665253.1

7. N-acetylglucosamine-6-phosphate deacetylase, EC 3.5.1.25
   N-Acetyl-D-glucosamine 6-phosphate + H2O => Acetate + D-Glucosamine 6-phosphate  (cytosol)
   Genes: WP_091666772.1

8. Glucosamine-6-phosphate deaminase, EC 3.5.99.6
   D-Glucosamine 6-phosphate + H2O => D-Fructose 6-phosphate + Ammonium  (cytosol)
   Genes: WP_091666767.1

9. Mannose-6-phosphate isomerase, EC 5.3.1.8
   D-Mannose 6-phosphate <=> D-Fructose 6-phosphate  (cytosol)
   Genes: WP_091670698.1 or WP_091673081.1

10. N-acetylmannosamine 6-phosphate epimerase, EC 5.1.3.9
   N-Acetyl-D-mannosamine 6-phosphate <=> N-Acetyl-D-glucosamine 6-phosphate  (cytosol)
   Genes: WP_091661046.1

11. Alcohol dehydrogenase (methanol), EC 1.1.1.244
   Methanol + Nicotinamide adenine dinucleotide <=> Formaldehyde + H+ + Nicotinamide adenine dinucleotide - reduced  (cytosol)

12. Alcohol dehydrogenase (glycerol), EC 1.1.1.72
   D-Glyceraldehyde + H+ + Nicotinamide adenine dinucleotide - reduced <=> Glycerol + Nicotinamide adenine dinucleotide  (cytosol)
   Genes: WP_091659860.1 or WP_091672337.1

13. Glycerol kinase, EC 2.7.1.30
   ATP + Glycerol => ADP + Glycerol 3-phosphate + H+  (cytosol)
   Genes: WP_091673102.1

14. Aldehyde dehydrogenase (phenylacetaldehyde, NAD), EC 1.2.1.5
   H2O + Nicotinamide adenine dinucleotide + Phenylacetaldehyde <=> 2 H+ + Nicotinamide adenine dinucleotide - reduced + Phenylacetic acid  (cytosol)
   Genes: WP_091656245.1 or WP_091671851.1

15. Phenylacetate-CoA ligase, EC 6.2.1.30
   ATP + Coenzyme A + Phenylacetic acid => AMP + Phenylacetyl-CoA + Diphosphate  (cytosol)
   Genes: WP_091661024.1 or WP_091662212.1

16. Ring 1,2-phenylacetyl-CoA epoxidase (NADPH)
   H+ + Nicotinamide adenine dinucleotide phosphate - reduced + O2 + Phenylacetyl-CoA => H2O + Nicotinamide adenine dinucleotide phosphate + Ring 1,2-epoxyphenylacetyl-CoA  (cytosol)

17. Ring 1,2-epoxyphenylacetyl-CoA isomerase (oxepin-CoA forming)
   Ring 1,2-epoxyphenylacetyl-CoA <=> 2-oxepin-2(3H)-ylideneacetyl-CoA  (cytosol)
   Genes: WP_091669591.1

18. Oxepin-CoA hydrolase/ 3-oxo-5,6-dehydrosuberyl-CoA semialdehyde dehydrogenase (NADP+)
   2-oxepin-2(3H)-ylideneacetyl-CoA + 2 H2O + Nicotinamide adenine dinucleotide phosphate => 3-oxo-5,6-dehydrosuberyl-CoA + 2 H+ + Nicotinamide adenine dinucleotide phosphate - reduced  (cytosol)

19. 3-oxo-5,6-dehydrosuberyl-CoA thiolase, EC 2.3.1.223
   3-oxo-5,6-dehydrosuberyl-CoA + Coenzyme A => 2,3-dehydroadipyl-CoA + Acetyl-CoA  (cytosol)
   Genes: WP_091669591.1 and WP_091671828.1

20. 2,3-dehydroadipyl-CoA hydratase, EC 4.2.1.17
   2,3-dehydroadipyl-CoA + H2O <=> (3S)-3-Hydroxyadipyl-CoA  (cytosol)
   Genes: WP_091672233.1

21. 3-hydroxyadipyl-CoA dehydrogenase (NAD+), EC 1.1.1.35
   (3S)-3-Hydroxyadipyl-CoA + Nicotinamide adenine dinucleotide <=> H+ + Nicotinamide adenine dinucleotide - reduced + 3-Oxoadipyl-CoA  (cytosol)

22. Acetyl-CoA:hexanoate-CoA transferase, EC 2.8.3.8
   Acetyl-CoA + Hexanoate (n-C6:0) => Acetate + Hexanoyl-CoA (n-C6:0CoA)  (cytosol)

23. Aldehyde dehydrogenase (propanal, NADP)
   H2O + Nicotinamide adenine dinucleotide phosphate + Propanal => 2 H+ + Nicotinamide adenine dinucleotide phosphate - reduced + Propionate (n-C3:0)  (cytosol)
   Genes: WP_091670637.1

24. Acetate-CoA ligase (ADP-forming), EC 6.2.1.13
   ATP + Coenzyme A + Propionate (n-C3:0) => ADP + Phosphate + Propanoyl-CoA  (cytosol)
   Genes: WP_091670532.1

25. 2-methylcitrate synthase, EC 2.3.3.5
   H2O + Oxaloacetate + Propanoyl-CoA => 2-Methylcitrate + Coenzyme A + H+  (cytosol)

26. Phosphate acetyltransferase, EC 2.3.1.8
   Phosphate + Propanoyl-CoA => Coenzyme A + Propanoyl phosphate  (cytosol)

27. Propionate kinase, EC 2.7.2.15
   ADP + Propanoyl phosphate <=> ATP + Propionate (n-C3:0)  (cytosol)
   Genes: WP_091665144.1 or WP_091665602.1

28. Aldehyde dehydrogenase (butanal, NAD)
   Butanal + H2O + Nicotinamide adenine dinucleotide => Butyrate (n-C4:0) + 2 H+ + Nicotinamide adenine dinucleotide - reduced  (cytosol)
   Genes: WP_091669998.1

29. Alkaline phosphatase, EC 3.1.3.2
   Dihydroxyacetone phosphate + H2O => Dihydroxyacetone + Phosphate  (cytosol)
   Genes: WP_091669272.1

30. Allantoate amidohydrolase, EC 3.5.3.9
   Allantoate + 2 H+ + 2 H2O => CO2 + 2 Ammonium + (-)-Ureidoglycolate  (cytosol)
   Genes: WP_091671273.1

31. N-acetyl-D-mannosamine kinase, EC 2.7.1.60
   N-Acetyl-D-mannosamine + ATP => N-Acetyl-D-mannosamine 6-phosphate + ADP + H+  (cytosol)
   Genes: WP_091666033.1

32. L-arabinose isomerase, EC 5.3.1.4
   L-Arabinose <=> L-Ribulose  (cytosol)
   Genes: WP_091662307.1

33. L-ribulokinase (L-ribulose), EC 2.7.1.16
   ATP + L-Ribulose => ADP + H+ + L-Ribulose 5-phosphate  (cytosol)
   Genes: WP_091662322.1

34. L-ribulose-phosphate 4-epimerase, EC 5.1.3.4
   L-Ribulose 5-phosphate <=> D-Xylulose 5-phosphate  (cytosol)
   Genes: WP_091662319.1

35. Arginine deiminase, EC 3.5.3.6
   L-Arginine + H2O => L-Citrulline + Ammonium  (cytosol)
   Genes: WP_091665550.1 or WP_091667381.1

36. 6-phospho-beta-glucosidase
   H2O + 6pgg c => D-Glucose 6-phosphate + D-Glucose  (cytosol)
   Genes: WP_091664538.1

37. Phosphoglucomutase, EC 5.4.2.5
   D-Glucose 1-phosphate <=> D-Glucose 6-phosphate  (cytosol)
   Genes: WP_091656061.1 or WP_091656182.1 or WP_091656217.1

38. Alpha,alpha-trehalose-phosphate synthase (UDP-forming), EC 2.4.1.15
   D-Glucose 6-phosphate + UDPglucose => H+ + Alpha,alpha'-Trehalose 6-phosphate + UDP  (cytosol)
   Genes: WP_091665141.1

39. Trehalose-phosphatase, EC 3.1.3.12
   H2O + Alpha,alpha'-Trehalose 6-phosphate => Phosphate + Trehalose  (cytosol)
   Genes: WP_091665144.1 or (WP_091669223.1 and WP_091670198.1)

40. Maltose trehalose isomerase, EC 5.4.99.16
   Trehalose <=> Maltose  (cytosol)
   Genes: WP_091665508.1

41. Xylose isomerase, EC 5.3.1.5
   D-Glucose <=> D-Fructose  (cytosol)
   Genes: WP_091665293.1

42. Hexokinase (D-fructose:ATP), EC 2.7.1.4
   ATP + D-Fructose => ADP + D-Fructose 6-phosphate + H+  (cytosol)
   Genes: WP_091657883.1 or WP_091661055.1 or WP_091663087.1

43. 3,5-cyclic-nucleotide phosphodiesterase
   H2O + Cyclic diguanosine monophosphate => H+ + 5-Phosphoguanylyl(3->5)guanosine  (cytosol)
   Genes: WP_091655778.1 or WP_091656528.1 or WP_091660583.1 or WP_091665578.1 or WP_091671833.1 or WP_091672901.1 or WP_091673543.1

44. Cytidine hydrolase, EC 3.2.2.8
   Cytidine + H2O => Cytosine + D-Ribose  (cytosol)
   Genes: WP_091659028.1

45. Ribokinase, EC 2.7.1.15
   ATP + D-Ribose => ADP + H+ + Alpha-D-Ribose 5-phosphate  (cytosol)
   Genes: WP_091659044.1 or WP_091671435.1

46. Deoxyribokinase, EC 2.7.1.15
   ATP + Deoxyribose => 2-Deoxy-D-ribose 5-phosphate + ADP + H+  (cytosol)
   Genes: WP_091671435.1

47. Deoxyribose-phosphate aldolase, EC 4.1.2.4
   2-Deoxy-D-ribose 5-phosphate => Acetaldehyde + Glyceraldehyde 3-phosphate  (cytosol)
   Genes: WP_091670001.1

48. Aldehyde dehydrogenase (acetaldehyde, NAD), EC 1.2.1.5
   Acetaldehyde + H2O + Nicotinamide adenine dinucleotide => Acetate + 2 H+ + Nicotinamide adenine dinucleotide - reduced  (cytosol)
   Genes: WP_091655753.1 or WP_091656245.1 or WP_091656499.1 or WP_091658284.1 or WP_091669998.1 or WP_091670637.1

49. Aldehyde dehydrogenase (acetaldehyde, NADP), EC 1.2.1.5
   Acetaldehyde + H2O + Nicotinamide adenine dinucleotide phosphate => Acetate + 2 H+ + Nicotinamide adenine dinucleotide phosphate - reduced  (cytosol)
   Genes: WP_091670637.1

50. D(-)-tartrate dehydratase, EC 4.2.1.81
   D-tartrate => H2O + Oxaloacetate  (cytosol)
   Genes: WP_091666847.1

51. A-galactosidase (melibiose), EC 3.2.1.22
   H2O + Melibiose => D-Galactose + D-Glucose  (cytosol)
   Genes: WP_091655798.1 or WP_091660239.1 or WP_091669909.1

52. Galactokinase, EC 2.7.1.6
   ATP + D-Galactose <=> ADP + Alpha-D-Galactose 1-phosphate + H+  (cytosol)
   Genes: WP_091669860.1

53. Glucuronate isomerase (D-glucuronate), EC 5.3.1.12
   D-Glucuronate <=> D-Fructuronate  (cytosol)
   Genes: WP_091661211.1

54. Mannonate oxidoreductase, EC 1.1.1.57
   D-Mannonate + Nicotinamide adenine dinucleotide <=> D-Fructuronate + H+ + Nicotinamide adenine dinucleotide - reduced  (cytosol)
   Genes: WP_091661220.1

55. Glucuronate isomerase (D-galacturonate), EC 5.3.1.12
   D-Galacturonate <=> D-Tagaturonate  (cytosol)
   Genes: WP_091661211.1

56. Hydroxypyruvate isomerase, EC 5.3.1.22
   Hydroxypyruvate <=> 2-Hydroxy-3-oxopropanoate  (cytosol)
   Genes: WP_091657732.1

57. Ketoinositol reductase
   Myo-Inositol + Nicotinamide adenine dinucleotide phosphate <=> H+ + Nicotinamide adenine dinucleotide phosphate - reduced + 2-Inosose  (cytosol)
   Genes: WP_091661723.1

58. B-galactosidase, EC 3.2.1.23
   H2O + Lactose => D-Galactose + D-Glucose  (cytosol)
   Genes: WP_091655802.1 or WP_091672397.1

59. B-galactosidase, EC 3.2.1.23
   H2O + Lactose => D-Galactose + D-Glucose  (periplasm)
   Genes: WP_091672397.1

60. Lactaldehyde dehydrogenase, EC 1.2.1.22
   H2O + L-Lactaldehyde + Nicotinamide adenine dinucleotide => 2 H+ + L-Lactate + Nicotinamide adenine dinucleotide - reduced  (cytosol)
   Genes: WP_091669998.1 or WP_091670637.1 or WP_091670663.1

61. Lacaldehyde reductase (S-propane-1,2-diol forming), EC 1.1.1.77
   H+ + L-Lactaldehyde + Nicotinamide adenine dinucleotide - reduced <=> (S)-Propane-1,2-diol + Nicotinamide adenine dinucleotide  (cytosol)
   Genes: WP_091658284.1

62. Maltodextrin glucosidase (maltoheptaose), EC 3.2.1.20
   H2O + Maltoheptaose => D-Glucose + Maltohexaose  (cytosol)
   Genes: WP_091660239.1 or WP_091669909.1

63. Maltodextrin glucosidase (maltohexaose), EC 3.2.1.20
   H2O + Maltohexaose => D-Glucose + Maltopentaose  (cytosol)
   Genes: WP_091660239.1 or WP_091669909.1

64. Maltodextrin glucosidase (maltopentaose), EC 3.2.1.74
   H2O + Maltopentaose => D-Glucose + Maltotetraose  (cytosol)
   Genes: WP_091660239.1 or WP_091669909.1

65. Maltodextrin glucosidase (maltotetraose)
   H2O + Maltotetraose => D-Glucose + Maltotriose  (cytosol)
   Genes: WP_091660239.1 or WP_091669909.1

66. Maltodextrin glucosidase (maltotriose), EC 3.2.1.20
   H2O + Maltotriose => D-Glucose + Maltose  (cytosol)
   Genes: WP_091660239.1 or WP_091669909.1

67. Methylmalonyl-CoA mutase
   Succinyl-CoA => (S)-Methylmalonyl-CoA  (cytosol)
   Genes: WP_091665374.1

68. Methylmalonyl-CoA epimerase, EC 5.1.99.1
   (R)-Methylmalonyl-CoA <=> (S)-Methylmalonyl-CoA  (cytosol)
   Genes: WP_091657856.1 or WP_091665346.1

69. Methylmalonyl-CoA mutase, EC 5.4.99.2
   Succinyl-CoA => (R)-Methylmalonyl-CoA  (cytosol)
   Genes: WP_091665374.1 or (WP_091665954.1 and WP_091670027.1)

70. D-mannonate hydrolyase, EC 4.2.1.8
   D-Mannonate => 2-Dehydro-3-deoxy-D-gluconate + H2O  (cytosol)

71. 2-dehydro-3-deoxygluconokinase, EC 2.7.1.45
   2-Dehydro-3-deoxy-D-gluconate + ATP => 2-Dehydro-3-deoxy-D-gluconate 6-phosphate + ADP + H+  (cytosol)

72. 2-Oxobutanoate formate lyase, EC 2.3.1.54
   2-Oxobutanoate + Coenzyme A => Formate + Propanoyl-CoA  (cytosol)
   Genes: WP_091656903.1 or (WP_091656903.1 and WP_091672371.1)

73. Formyl-CoA Transferase, EC 2.8.3.16
   Formyl-CoA + Oxalate <=> Formate + Oxalyl-CoA  (cytosol)
   Genes: WP_091660434.1

74. Oxalyl-CoA decarboxylase, EC 4.1.1.8
   H+ + Oxalyl-CoA => CO2 + Formyl-CoA  (cytosol)

75. 2-oxopent-4-enoate hydratase, EC 4.2.1.80
   H2O + 2-Oxopent-4-enoate => 4-Hydroxy-2-oxopentanoate  (cytosol)
   Genes: WP_091665101.1 or WP_091665107.1

76. 4-hydroxy-2-oxopentanoate aldolase, EC 4.1.3.39
   4-Hydroxy-2-oxopentanoate => Acetaldehyde + Pyruvate  (cytosol)
   Genes: WP_091665103.1

77. Phosphoglycolate phosphatase, EC 3.1.3.18
   2-Phosphoglycolate + H2O => Glycolate + Phosphate  (cytosol)
   Genes: WP_091658993.1 or WP_091661581.1 or WP_091669615.1

78. Glycolate oxidase
   Glycolate + Ubiquinone-8 => Glyoxylate + Ubiquinol-8  (cytosol)
   Genes: WP_091666659.1

79. Glycolate oxidase
   Glycolate + Menaquinone 8 => Glyoxylate + Menaquinol 8  (cytosol)
   Genes: WP_091666659.1

80. Glycolate oxidase
   2-Demethylmenaquinone 8 + Glycolate => 2-Demethylmenaquinol 8 + Glyoxylate  (cytosol)
   Genes: WP_091666659.1

81. Phosphomannomutase, EC 5.4.2.8
   D-Mannose 1-phosphate <=> D-Mannose 6-phosphate  (cytosol)
   Genes: WP_091666085.1 or WP_091670021.1

82. Mannose 6-phosphate phosphatase
   H2O + D-Mannose 6-phosphate => D-Mannose + Phosphate  (cytosol)
   Genes: WP_091656941.1

83. Hexokinase (D-mannose:ATP), EC 2.7.1.7
   ATP + D-Mannose => ADP + H+ + D-Mannose 6-phosphate  (cytosol)
   Genes: WP_091661055.1

84. Sucrose hydrolyzing enzyme, EC 3.2.1.48
   H2O + Sucrose => D-Fructose + D-Glucose  (cytosol)

85. UDPglucose 4-epimerase, EC 5.1.3.2
   UDPglucose <=> UDPgalactose  (cytosol)
   Genes: WP_091655987.1 or WP_091661613.1 or WP_091662089.1 or WP_091666489.1 or WP_091666860.1 or WP_091669863.1 or WP_091671410.1

86. Uridine hydrolase, EC 3.2.2.3
   H2O + Uridine => D-Ribose + Uracil  (cytosol)
   Genes: WP_091659028.1

87. 3-methyl-2-oxopentanoate dehydrogenase (ferredoxin)
   (S)-3-Methyl-2-oxopentanoate + Coenzyme A + Ferredoxin (oxidized form 4:2) <=> CO2 + H+ + 2-Methylbutanoyl-CoA + Ferredoxin (reduced form 4:2)  (cytosol)

88. Xylose isomerase, EC 5.3.1.5
   D-Xylose <=> D-Xylulose  (cytosol)
   Genes: WP_091665293.1

89. Xylulokinase, EC 2.7.1.17
   ATP + D-Xylulose => ADP + H+ + D-Xylulose 5-phosphate  (cytosol)
   Genes: WP_091665290.1